DTTP biosynthesis in Pilibacter termitis

Class: Pyrimidine metabolism. Proteins placed by automatic annotation (unreviewed entries).

Member: thymidylate synthase (EC 2.1.1.45). Genes: thyA (SAMN02745116_00982, A0A1T4M7D7)
  dUMP + (6R)-5,10-methylene-5,6,7,8-tetrahydrofolate = 7,8-dihydrofolate + dTMP [RHEA:12104]
